Organism: Rhodanobacter denitrificans. Proteins placed by automatic annotation (unreviewed entries).

Sub-pathway: L-leucine from 3-methyl-2-oxobutanoate
Step 1 of 4: 2-isopropylmalate synthase (EC 2.3.3.13). Genes: leuA (R2APBS1_3651, M4NT95), leuA (DEO45_09930, A0A368KE86)
  3-methyl-2-oxobutanoate + acetyl-CoA + H2O = (2S)-2-isopropylmalate + CoA + H(+) [RHEA:21524]
Step 2 of 4: 3-isopropylmalate dehydratase (EC 4.2.1.33). Genes: leuD (R2APBS1_3654, I4WK96), leuC (R2APBS1_3653, M4NM21), leuC (DEO45_09920, A0A368KEF5), leuD (DEO45_09915, A0A368KEP2)
  (2R,3S)-3-isopropylmalate = (2S)-2-isopropylmalate [RHEA:32287]
Step 3 of 4: 3-isopropylmalate dehydrogenase (EC 1.1.1.85). Genes: leuB (R2APBS1_3655, I4WK95), leuB (DEO45_09910, A0A368KC58)
  (2R,3S)-3-isopropylmalate + NAD(+) = 4-methyl-2-oxopentanoate + CO2 + NADH [RHEA:32271]
Step 4 of 4: branched-chain-amino-acid transaminase (EC 2.6.1.42). Genes: ilvE (R2APBS1_3305, I4WVS7)
  L-leucine + 2-oxoglutarate = 4-methyl-2-oxopentanoate + L-glutamate [RHEA:18321]
  L-valine + 2-oxoglutarate = 3-methyl-2-oxobutanoate + L-glutamate [RHEA:24813]
  L-isoleucine + 2-oxoglutarate = (S)-3-methyl-2-oxopentanoate + L-glutamate [RHEA:24801]
Step 4 of 4: branched-chain-amino-acid transaminase (EC 2.6.1.42). Genes: ilvE (R2APBS1_3652, M4NKV3), ilvE (DEO45_09925, A0A368KCC9)
  L-isoleucine + 2-oxoglutarate = (S)-3-methyl-2-oxopentanoate + L-glutamate [RHEA:24801]
  L-leucine + 2-oxoglutarate = 4-methyl-2-oxopentanoate + L-glutamate [RHEA:18321]
  L-valine + 2-oxoglutarate = 3-methyl-2-oxobutanoate + L-glutamate [RHEA:24813]
Step 4 of 4: branched-chain-amino-acid transaminase (EC 2.6.1.42). Genes: ilvE (DEO45_11530, A0A368KF23)
  L-isoleucine + 2-oxoglutarate = (S)-3-methyl-2-oxopentanoate + L-glutamate [RHEA:24801]
  L-valine + 2-oxoglutarate = 3-methyl-2-oxobutanoate + L-glutamate [RHEA:24813]
  L-leucine + 2-oxoglutarate = 4-methyl-2-oxopentanoate + L-glutamate [RHEA:18321]

Pathway: L-leucine biosynthesis (amino-acid biosynthesis) in Rhodanobacter denitrificans.
